Protoheme biosynthesis in Sulfuricurvum kujiense DSM 16994

Class: Porphyrin-containing compound metabolism. Proteins placed by automatic annotation (unreviewed entries).

Sub-pathway: protoheme from protoporphyrin-IX
Step 1 of 1: protoporphyrin ferrochelatase (EC 4.98.1.1); coproporphyrin ferrochelatase (EC 4.99.1.9). Genes: hemH (Sulku_1361, E4TYN2)
  heme b + 2 H(+) = protoporphyrin IX + Fe(2+) [RHEA:22584]
  Fe-coproporphyrin III + 2 H(+) = coproporphyrin III + Fe(2+) [RHEA:49572]
